Target: LILRB2
Organism: Homo sapiens
Evidence: text mining, prediction, high-throughput screens or automatic expansion of pathway diagrams; not curated as such by hand
Identifier: Q8N423
Protein name: Leukocyte immunoglobulin-like receptor subfamily B member 2

Text-mined or predicted regulation:
1. Transcription factors without a cited paper, each regulates transcription of LILRB2: CTCF, E2F1 [PAZAR, DoRothEA confidence D]